D-ribose degradation in Rhodococcus pyridinivorans

Class: Carbohydrate metabolism. Proteins placed by automatic annotation (unreviewed entries).

Sub-pathway: D-ribose 5-phosphate from beta-D-ribopyranose
Step 2 of 2: ribokinase (EC 2.7.1.15). Genes: rbsK (INP59_21925, A0A7M2XLA8)
  D-ribose + ATP = D-ribose 5-phosphate + ADP + H(+) [RHEA:13697]
